AGORA2 Gracilibacillus timonensis CSUR P2481: Nucleotide salvage pathway
Organism: Gracilibacillus timonensis CSUR P2481
4 reactions and 5 genes.
Reactions are grouped by the subsystem they have in other AGORA2 strains.

- Adenine + 5-Phospho-alpha-D-ribose 1-diphosphate => AMP + Diphosphate in the cytoplasm. Adenine Phosphoribosyltransferase (EC 2.4.2.7, 2.4.2.8), encoded by BN6556_RS18260 or BN6556_RS01155.
- Guanine + 5-Phospho-alpha-D-ribose 1-diphosphate => GMP + Diphosphate in the cytoplasm. Guanine Phosphoribosyltransferase (EC 2.4.2.22, 2.4.2.7, 2.4.2.8), encoded by BN6556_RS00240.
- Hypoxanthine + 5-Phospho-alpha-D-ribose 1-diphosphate => IMP + Diphosphate in the cytoplasm. Hypoxanthine Phosphoribosyltransferase (Hypoxanthine) (EC 2.4.2.8), encoded by BN6556_RS00240.
- 5-Phospho-alpha-D-ribose 1-diphosphate + uracil => Diphosphate + UMP in the cytoplasm. uracil phosphoribosyltransferase (EC 2.4.2.9), encoded by BN6556_RS05330 and BN6556_RS17780.